Phosphatidylethanolamine biosynthesis in Bacillus aquiflavi

Class: Phospholipid metabolism. Proteins placed by automatic annotation (unreviewed entries).

Sub-pathway: phosphatidylethanolamine from CDP-diacylglycerol
Step 2 of 2: phosphatidylserine decarboxylase (EC 4.1.1.65). Genes: psd (G4D64_01820, A0A6B3VY58)
  a 1,2-diacyl-sn-glycero-3-phospho-L-serine + H(+) = a 1,2-diacyl-sn-glycero-3-phosphoethanolamine + CO2 [RHEA:20828]
